GSVIVG01027069001 targets
Vitis vinifera, PlantRegMap

Method: promoter scan with the factor's binding motif, no further support

Genes with the motif in their promoter (289):
GSVIVG01004464001, GSVIVG01032979001, GSVIVG01021098001, GSVIVG01025592001, GSVIVG01012821001, GSVIVG01023949001, GSVIVG01008896001, GSVIVG01008127001, GSVIVG01008630001, GSVIVG01031123001, GSVIVG01035435001, GSVIVG01030918001, GSVIVG01008076001, GSVIVG01016262001, GSVIVG01005579001, GSVIVG01037722001, GSVIVG01002342001, GSVIVG01029870001, GSVIVG01033868001, GSVIVG01026454001, GSVIVG01034542001, GSVIVG01031202001, GSVIVG01023051001, GSVIVG01030533001, GSVIVG01025496001,
GSVIVG01029945001, GSVIVG01009584001, GSVIVG01010615001, GSVIVG01035112001, GSVIVG01014048001, GSVIVG01000395001, GSVIVG01036602001, GSVIVG01032286001, GSVIVG01020430001, GSVIVG01033978001, GSVIVG01033821001, GSVIVG01024652001, GSVIVG01024958001, GSVIVG01022890001, GSVIVG01008446001, GSVIVG01010607001, GSVIVG01024216001, GSVIVG01015654001, GSVIVG01027803001, GSVIVG01009549001, GSVIVG01028162001, GSVIVG01019897001, GSVIVG01025353001, GSVIVG01038356001, GSVIVG01024212001,
GSVIVG01013475001, GSVIVG01008001001, GSVIVG01019448001, GSVIVG01028225001, GSVIVG01015589001, GSVIVG01011747001, GSVIVG01020315001, GSVIVG01013321001, GSVIVG01008766001, GSVIVG01017843001, GSVIVG01001913001, GSVIVG01018622001, GSVIVG01000461001, GSVIVG01014540001, GSVIVG01015425001, GSVIVG01010827001, GSVIVG01010007001, GSVIVG01028911001, GSVIVG01000832001, GSVIVG01001446001, GSVIVG01002801001, GSVIVG01021135001, GSVIVG01016648001, GSVIVG01010635001, GSVIVG01012682001,
GSVIVG01014732001, GSVIVG01038229001, GSVIVG01020820001, GSVIVG01035722001, GSVIVG01035638001, GSVIVG01022216001, GSVIVG01011806001, GSVIVG01033706001, GSVIVG01018926001, GSVIVG01018574001, GSVIVG01024976001, GSVIVG01008328001, GSVIVG01032102001, GSVIVG01035315001, GSVIVG01000426001, GSVIVG01005612001, GSVIVG01013476001, GSVIVG01030620001, GSVIVG01034148001, GSVIVG01008586001, GSVIVG01020907001, GSVIVG01034886001, GSVIVG01030086001, GSVIVG01005739001, GSVIVG01015972001,
GSVIVG01033375001, GSVIVG01026508001, GSVIVG01001005001, GSVIVG01028585001, GSVIVG01018844001, GSVIVG01032285001, GSVIVG01023546001, GSVIVG01031124001, GSVIVG01020354001, GSVIVG01012855001, GSVIVG01021074001, GSVIVG01032233001, GSVIVG01009927001, GSVIVG01016247001, GSVIVG01021353001, GSVIVG01033314001, GSVIVG01033452001, GSVIVG01007329001, GSVIVG01012856001, GSVIVG01025060001, GSVIVG01023161001, GSVIVG01003495001, GSVIVG01021096001, GSVIVG01020571001, GSVIVG01029129001,
GSVIVG01009551001, GSVIVG01015119001, GSVIVG01014224001, GSVIVG01037910001, GSVIVG01035186001, GSVIVG01000792001, GSVIVG01014497001, GSVIVG01035897001, GSVIVG01009550001, GSVIVG01007422001, GSVIVG01022304001, GSVIVG01022153001, GSVIVG01017859001, GSVIVG01016439001, GSVIVG01024372001, GSVIVG01024202001, GSVIVG01011637001, GSVIVG01034525001, GSVIVG01005068001, GSVIVG01036721001, GSVIVG01010169001, GSVIVG01022181001, GSVIVG01021143001, GSVIVG01000924001, GSVIVG01015162001,
GSVIVG01028449001, GSVIVG01024509001, GSVIVG01032811001, GSVIVG01019633001, GSVIVG01010788001, GSVIVG01030309001, GSVIVG01029265001, GSVIVG01033822001, GSVIVG01003256001, GSVIVG01001019001, GSVIVG01022305001, GSVIVG01013550001, GSVIVG01000124001, GSVIVG01026484001, GSVIVG01007272001, GSVIVG01016191001, GSVIVG01033946001, GSVIVG01020148001, GSVIVG01025087001, GSVIVG01038611001, GSVIVG01025559001, GSVIVG01015485001, GSVIVG01007263001, GSVIVG01028889001, GSVIVG01020783001,
GSVIVG01008209001, GSVIVG01022144001, GSVIVG01025029001, GSVIVG01034664001, GSVIVG01016880001, GSVIVG01016761001, GSVIVG01018481001, GSVIVG01015467001, GSVIVG01010604001, GSVIVG01025897001, GSVIVG01027086001, GSVIVG01034303001, GSVIVG01024214001, GSVIVG01016661001, GSVIVG01022313001, GSVIVG01020824001, GSVIVG01036151001, GSVIVG01028445001, GSVIVG01032588001, GSVIVG01007624001, GSVIVG01034326001, GSVIVG01013360001, GSVIVG01027569001, GSVIVG01028651001, GSVIVG01000981001,
GSVIVG01034787001, GSVIVG01030436001, GSVIVG01016743001, GSVIVG01020930001, GSVIVG01032815001, GSVIVG01001687001, GSVIVG01037182001, GSVIVG01014492001, GSVIVG01000460001, GSVIVG01000438001, GSVIVG01020805001, GSVIVG01023081001, GSVIVG01032938001, GSVIVG01037615001, GSVIVG01033527001, GSVIVG01012004001, GSVIVG01022228001, GSVIVG01030917001, GSVIVG01027500001, GSVIVG01019678001, GSVIVG01036582001, GSVIVG01024077001, GSVIVG01011607001, GSVIVG01015468001, GSVIVG01018696001,
GSVIVG01011805001, GSVIVG01036005001, GSVIVG01010328001, GSVIVG01021726001, GSVIVG01016248001, GSVIVG01034995001, GSVIVG01030403001, GSVIVG01008585001, GSVIVG01035728001, GSVIVG01017581001, GSVIVG01035343001, GSVIVG01011343001, GSVIVG01015077001, GSVIVG01005870001, GSVIVG01011485001, GSVIVG01004969001, GSVIVG01017188001, GSVIVG01024852001, GSVIVG01017873001, GSVIVG01015357001, GSVIVG01019045001, GSVIVG01011951001, GSVIVG01000477001, GSVIVG01038760001, GSVIVG01034573001,
GSVIVG01028424001, GSVIVG01003713001, GSVIVG01023658001, GSVIVG01008226001, GSVIVG01024068001, GSVIVG01023720001, GSVIVG01007636001, GSVIVG01035864001, GSVIVG01003719001, GSVIVG01016298001, GSVIVG01017497001, GSVIVG01031814001, GSVIVG01033006001, GSVIVG01029590001, GSVIVG01034176001, GSVIVG01033646001, GSVIVG01017330001, GSVIVG01025898001, GSVIVG01018093001, GSVIVG01015590001, GSVIVG01026584001, GSVIVG01021541001, GSVIVG01025653001, GSVIVG01017020001, GSVIVG01022172001,
GSVIVG01007564001, GSVIVG01003663001, GSVIVG01007268001, GSVIVG01005219001, GSVIVG01012880001, GSVIVG01013077001, GSVIVG01015141001, GSVIVG01017026001, GSVIVG01012820001, GSVIVG01030516001, GSVIVG01023159001, GSVIVG01036980001, GSVIVG01018050001, GSVIVG01011393001
